A KEGG organism pathway
Organism: Pseudomonas entomophila (Prokaryotes > Bacteria > other Gammaproteobacteria > Pseudomonas)
Projected from a reference pathway through KEGG orthologs, so not all of it need apply to this organism.

[Reactions]
* 4-Hydroxy-2-oxopentanoate => Pyruvate + Acetaldehyde. Acetaldehyde + Pyruvate <=> 4-Hydroxy-2-oxopentanoate (R00750, EC 4.1.3.39). Catalysed by 4-hydroxy 2-oxovalerate aldolase: PSEEN0975.
* 2-Hydroxymuconate <=> gamma-Oxalocrotonate (R03966, EC 5.3.2.6). Catalysed by 4-oxalocrotonate tautomerase: PSEEN1931, PSEEN4760.

[Compounds on the reference map, across all species]
Pyruvate; Acetyl-CoA; Acetaldehyde; Catechol; Anthranilate; Benzoate; 2-Hydroxy-2,4-pentadienoate; Salicylate; 2-Hydroxy-6-oxo-6-phenylhexa-2,4-dienoate; 4-Chlorobenzoate; 2-Hydroxymuconate; Biphenyl-2,3-diol; 4-Chlorophenylacetate; gamma-Oxalocrotonate; 2,2',3-Trihydroxybiphenyl; 4-Hydroxy-2-oxopentanoate; 1,1-Dichloro-2,2-bis(4-chlorophenyl)ethylene; DDT; 4-Chlorobiphenyl; cis-2,3-Dihydro-2,3-dihydroxy-4'-chlorobiphenyl; 2,3-Dihydroxy-4'-chlorobiphenyl; 2-Hydroxy-6-oxo-6-(4'-chlorophenyl)-hexa-2,4-dienoate; Biphenyl; cis-2,3-Dihydro-2,3-dihydroxybiphenyl; 1,1-Dichloro-2-(dihydroxy-4'-chlorophenyl)-2-(4'-chlorophenyl)ethylene; 6-Oxo-2-hydroxy-7-(4'-chlorophenyl)-3,8,8-trichloroocta-2E,4E,7E-trienoate; 2-(4'-Chlorophenyl)-3,3-dichloropropenoate; 2,3,7,8-Tetrachlorodibenzodioxin; Dibenzofuran; 2-Hydroxy-6-oxo-6-(2-hydroxyphenyl)-hexa-2,4-dienoate; Dibenzo-p-dioxin; 2,2',3-Trihydroxydiphenylether; 2-Hydroxy-6-oxo-6-(2-hydroxyphenoxy)-hexa-2,4-dienoate; Carbazole; 2'-Aminobiphenyl-2,3-diol; 2-Hydroxy-6-oxo-(2'-aminophenyl)-hexa-2,4-dienoate; 3,4,3',4'-Tetrachlorobiphenyl; 2-Hydroxy-3-chloropenta-2,4-dienoate; 3,3',4,4',5-Pentachlorobiphenyl; 1,2,3,7,8-Pentachlorodibenzodioxin; 1,2,3,4,7,8-Hexachlorodibenzodioxin; 1,2,3,6,7,8-Hexachlorodibenzodioxin; 1,2,3,7,8,9-Hexachlorodibenzodioxin; 1,2,3,4,6,7,8-Heptachlorodibenzodioxin; 2,3,7,8-Tetrachlorodibenzofuran; 1,2,3,7,8-Pentachlorodibenzofuran; 2,3,4,7,8-Pentachlorodibenzofuran; 1,2,3,4,7,8-Hexachlorodibenzofuran; 1,2,3,7,8,9-Hexachlorodibenzofuran; 1,2,3,6,7,8-Hexachlorodibenzofuran; 2,3,4,6,7,8-Hexachlorodibenzofuran; 1,2,3,4,6,7,8-Heptachlorodibenzofuran; 1,2,3,4,7,8,9-Heptachlorodibenzofuran; 1,2,3,4,6,7,8,9-Octachlorodibenzofuran; 3,4,4',5-Tetrachlorobiphenyl; 3,4,5,3',4',5'-Hexachlorobiphenyl; 2,3,4,3',4'-Pentachlorobiphenyl; 2,3,4,4',5-Pentachlorobiphenyl; 2,3',4,4',5-Pentachlorobiphenyl; 2,3',4,4',5'-Pentachlorobiphenyl; 2,3,3',4,4',5-Hexachlorobiphenyl; 2,3,3',4,4',5'-Hexachlorobiphenyl; 2,3',4,4',5,5'-Hexachlorobiphenyl; 2,3,3',4,4',5,5'-Heptachlorobiphenyl; 1,2,3,4,6,7,8,9-Octachlorodibenzo-p-dioxin; cis-3-[2,2-Dichloro-1-(4-chlorophenyl)vinyl]-6-chlorocyclohexa-3,5-diene-1,2-diol

This pathway is Dioxin degradation - Pseudomonas entomophila.
KEGG pathway pen00621
Class: Metabolism > Xenobiotics biodegradation and metabolism

Dioxins and dioxin-like compounds, including PCDDs, PCDFs and PCBs, are persistent organic pollutants (POPs) that are resistant to environmental degradation. However, POPs can be degraded by certain microorganisms with acquisition of a novel set of enzymes, such as biphenyl degradation by Paraburkholderia xenovorans LB400 involving four novel enzymes encoded in operon-like structures. DDT, another POP, and carbazol are also known to be degraded in similar pathways.

[Related pathways]
* Citrate cycle (TCA cycle); Tyrosine metabolism; Benzoate degradation; Fluorobenzoate degradation; Pyruvate metabolism; Aminobenzoate degradation
